GMP biosynthesis via salvage pathway in Sulfitobacter undariae

Class: Purine metabolism. Proteins placed by automatic annotation (unreviewed entries).

Sub-pathway: GMP from guanine
Step 1 of 1: hypoxanthine phosphoribosyltransferase (EC 2.4.2.8); xanthine phosphoribosyltransferase (EC 2.4.2.22). Genes: gpt (GGR95_001452, A0A7W6E5F2)
  GMP + diphosphate = guanine + 5-phospho-alpha-D-ribose 1-diphosphate [RHEA:25424]
  IMP + diphosphate = hypoxanthine + 5-phospho-alpha-D-ribose 1-diphosphate [RHEA:17973]
  XMP + diphosphate = xanthine + 5-phospho-alpha-D-ribose 1-diphosphate [RHEA:10800]
